Pathway: Cysteine and methionine metabolism - Pseudomonas syringae pv. tomato DC3000
KEGG pathway pst00270
Organism: Pseudomonas syringae pv. tomato DC3000 (Prokaryotes > Bacteria > other Gammaproteobacteria > Pseudomonas)
Derived from the reference map by orthology, which does not show that the pathway is active here.
Class: Metabolism > Amino acid metabolism

Cysteine and methionine are sulfur-containing amino acids. Cysteine is synthesized from serine through different pathways in different organism groups. In bacteria and plants, cysteine is converted from serine (via acetylserine) by transfer of hydrogen sulfide. In animals, methionine-derived homocysteine is used as sulfur source and its condensation product with serine (cystathionine) is converted to cysteine. Cysteine is metabolized to pyruvate in multiple routes. Methionine is an essential amino acid, which animals cannot synthesize. In bacteria and plants, methionine is synthesized from aspartate. S-Adenosylmethionine (SAM), synthesized from methionine and ATP, is a methyl group donor in many important transfer reactions including DNA methylation for regulation of gene expression. SAM may also be used to regenerate methionine in the methionine salvage pathway.

Methionine salvage pathway (module M00034, complete in this genome)
(1) L-Methionine => S-Adenosyl-L-methionine. Orthophosphate + Diphosphate + S-Adenosyl-L-methionine <=> ATP + L-Methionine + H2O (R00177, EC 2.5.1.6). Catalysed by S-adenosylmethionine synthetase: metK (PSPTO_0383).
(2) S-Adenosyl-L-methionine => S-Adenosylmethioninamine. S-Adenosyl-L-methionine + H+ <=> S-Adenosylmethioninamine + CO2 (R00178, EC 4.1.1.50). Catalysed by S-adenosylmethionine decarboxylase: speD (PSPTO_0598).
(3) S-Adenosylmethioninamine => 5'-Methylthioadenosine. S-Adenosylmethioninamine + Putrescine <=> 5'-Methylthioadenosine + Spermidine (R01920, EC 2.5.1.16). Catalysed by spermidine synthase: speE (PSPTO_2055).
(4) 5'-Methylthioadenosine => 5-Methylthio-D-ribose. Reaction R01401. No gene is listed for this step.
(5) 5-Methylthio-D-ribose => S-Methyl-5-thio-D-ribose 1-phosphate. Reaction R04143. No gene is listed for this step.
  Alternative to steps 4-5: 5'-Methylthioadenosine => S-Methyl-5-thio-D-ribose 1-phosphate. 5'-Methylthioadenosine + Orthophosphate <=> Adenine + S-Methyl-5-thio-D-ribose 1-phosphate (R01402, EC 2.4.2.28). Catalysed by purine-nucleoside/S-methyl-5'-thioadenosine phosphorylase / adenosine deaminase: PSPTO_0828.
(6) S-Methyl-5-thio-D-ribose 1-phosphate <=> S-Methyl-5-thio-D-ribulose 1-phosphate (R04420, EC 5.3.1.23). Catalysed by methylthioribose-1-phosphate isomerase: PSPTO_1744.
(7) S-Methyl-5-thio-D-ribulose 1-phosphate => 2,3-Diketo-5-methylthiopentyl-1-phosphate. S-Methyl-5-thio-D-ribulose 1-phosphate <=> 2,3-Diketo-5-methylthiopentyl-1-phosphate + H2O (R07392, EC 4.2.1.109). Catalysed by methylthioribulose-1-phosphate dehydratase: PSPTO_2045.
(8) 2,3-Diketo-5-methylthiopentyl-1-phosphate => 2-Hydroxy-3-keto-5-methylthiopentenyl-1-phosphate. Reaction R07393. No gene is listed for this step.
(9) 2-Hydroxy-3-keto-5-methylthiopentenyl-1-phosphate => 1,2-Dihydroxy-5-(methylthio)pent-1-en-3-one. Reaction R07394. No gene is listed for this step.
  Alternative to steps 8-9: 2,3-Diketo-5-methylthiopentyl-1-phosphate => 1,2-Dihydroxy-5-(methylthio)pent-1-en-3-one. 2,3-Diketo-5-methylthiopentyl-1-phosphate + H2O <=> 1,2-Dihydroxy-5-(methylthio)pent-1-en-3-one + Orthophosphate (R07395, EC 3.1.3.77). Catalysed by enolase-phosphatase E1: PSPTO_2047.
(10) 1,2-Dihydroxy-5-(methylthio)pent-1-en-3-one => 4-Methylthio-2-oxobutanoic acid. 1,2-Dihydroxy-5-(methylthio)pent-1-en-3-one + Oxygen <=> 4-Methylthio-2-oxobutanoic acid + Formate (R07364, EC 1.13.11.54). Catalysed by 1,2-dihydroxy-3-keto-5-methylthiopentene dioxygenase: PSPTO_2046.
(11) 4-Methylthio-2-oxobutanoic acid => L-Methionine. 4-Methylthio-2-oxobutanoic acid + L-Glutamate <=> L-Methionine + 2-Oxoglutarate (R07396, EC 2.6.1.57). Catalysed by aromatic-amino-acid transaminase: aspC (PSPTO_2163), tyrB (PSPTO_5339).

Methionine degradation (module M00035, complete in this genome)
(1) L-Methionine => S-Adenosyl-L-methionine. Reaction R00177 (metK), as in step 1 of module M00034.
(2) S-Adenosyl-L-methionine => S-Adenosyl-L-homocysteine. S-Adenosyl-L-methionine + DNA cytosine <=> S-Adenosyl-L-homocysteine + 5-Methylcytosine in DNA (R04858, EC 2.1.1.37). Catalysed by DNA (cytosine-5)-methyltransferase 1: PSPTO_2386, PSPTO_3427.
(3) S-Adenosyl-L-homocysteine => L-Homocysteine. S-Adenosyl-L-homocysteine + H2O <=> Adenosine + L-Homocysteine (R00192, EC 3.13.2.1). Catalysed by adenosylhomocysteinase: ahcY (PSPTO_5068).
(4) L-Serine + L-Homocysteine => L-Cystathionine. L-Serine + L-Homocysteine <=> L-Cystathionine + H2O (R01290, EC 4.2.1.22). Catalysed by cystathionine beta-synthase: PSPTO_2430.

Cysteine biosynthesis, serine => cysteine (module M00021, complete in this genome)
(1) L-Serine <=> O-Acetyl-L-serine. L-Serine + Acetyl-CoA <=> O-Acetyl-L-serine + CoA (R00586, EC 2.3.1.30). Catalysed by serine O-acetyltransferase: cysE (PSPTO_1421), PSPTO_5178.
(2) O-Acetyl-L-serine + Hydrogen sulfide => L-Cysteine. O-Acetyl-L-serine + Hydrogen sulfide <=> L-Cysteine + Acetate (R00897, EC 2.5.1.47). Catalysed by cysteine synthase: cysK (PSPTO_3902).

Methionine biosynthesis, aspartate => homoserine => methionine (module M00017, partly present)
(1) L-Aspartate => 4-Phospho-L-aspartate. ATP + L-Aspartate <=> ADP + 4-Phospho-L-aspartate (R00480, EC 2.7.2.4). Catalysed by aspartate kinase: PSPTO_1843.
(2) 4-Phospho-L-aspartate => L-Aspartate 4-semialdehyde. L-Aspartate 4-semialdehyde + Orthophosphate + NADP+ <=> 4-Phospho-L-aspartate + NADPH + H+ (R02291, EC 1.2.1.11). Catalysed by aspartate-semialdehyde dehydrogenase: asd-1 (PSPTO_2176).
(3) L-Aspartate 4-semialdehyde <=> L-Homoserine. L-Homoserine + NAD+ <=> L-Aspartate 4-semialdehyde + NADH + H+ (R01773, EC 1.1.1.3). Catalysed by homoserine dehydrogenase: hom (PSPTO_1480). Alternatively: L-Homoserine + NADP+ <=> L-Aspartate 4-semialdehyde + NADPH + H+ (R01775, EC 1.1.1.3). Catalysed by homoserine dehydrogenase: hom.
(4) L-Homoserine <=> O-Succinyl-L-homoserine. Succinyl-CoA + L-Homoserine <=> CoA + O-Succinyl-L-homoserine (R01777, EC 2.3.1.46). Catalysed by homoserine O-acetyltransferase/O-succinyltransferase: PSPTO_5049.
(5) O-Succinyl-L-homoserine => L-Cystathionine. Reaction R03260. No gene is listed for this step.
(6) From the product of step 3: L-Homoserine => O-Phospho-L-homoserine. Reaction R01771. No gene is listed for this step.
(7) O-Phospho-L-homoserine => L-Cystathionine. Reaction R13363. No gene is listed for this step.
(8) L-Cystathionine => L-Homocysteine. L-Cystathionine + H2O <=> L-Homocysteine + Ammonia + Pyruvate (R01286, EC 4.4.1.13). Catalysed by cysteine-S-conjugate beta-lyase: metC-1 (PSPTO_0701), PSPTO_2632, metC-2 (PSPTO_4265).
(9) L-Homocysteine => L-Methionine. 5-Methyltetrahydrofolate + L-Homocysteine <=> Tetrahydrofolate + L-Methionine (R00946, EC 2.1.1.13). Catalysed by 5-methyltetrahydrofolate--homocysteine methyltransferase: metH (PSPTO_2732). Alternatively: 5-Methyltetrahydropteroyltri-L-glutamate + L-Homocysteine <=> Tetrahydropteroyltri-L-glutamate + L-Methionine (R04405, EC 2.1.1.14). Catalysed by 5-methyltetrahydropteroyltriglutamate--homocysteine methyltransferase: metE (PSPTO_4179).

Further reactions
  5'-Methylthioadenosine => 5'-S-Methyl-5'-thioinosine. 5'-Methylthioadenosine + H2O <=> 5'-S-Methyl-5'-thioinosine + Ammonia (R09660, EC 3.5.4.31). Catalysed by 5-methylthioadenosine/S-adenosylhomocysteine deaminase: PSPTO_1743.
  5'-S-Methyl-5'-thioinosine => S-Methyl-5-thio-D-ribose 1-phosphate. 5'-S-Methyl-5'-thioinosine + Orthophosphate <=> Hypoxanthine + S-Methyl-5-thio-D-ribose 1-phosphate (R09668, EC 2.4.2.44). Catalysed by 5'-methylthioinosine phosphorylase: PSPTO_3506.
  S-Adenosyl-L-methionine => N-Acyl-L-homoserine lactone + 5'-Methylthioadenosine. Acyl-[acyl-carrier protein] + S-Adenosyl-L-methionine <=> Acyl-carrier protein + 5'-Methylthioadenosine + N-Acyl-L-homoserine lactone (R08940, EC 2.3.1.184). Catalysed by acyl homoserine lactone synthase: psyI (PSPTO_3864).
  1,2-Dihydroxy-5-(methylthio)pent-1-en-3-one => 3-(Methylthio)propanoate. 1,2-Dihydroxy-5-(methylthio)pent-1-en-3-one + Oxygen <=> 3-(Methylthio)propanoate + Formate + CO (R07363, EC 1.13.11.53). Catalysed by 1,2-dihydroxy-3-keto-5-methylthiopentene dioxygenase: PSPTO_2046.
  S-Inosyl-L-homocysteine => S-Adenosyl-L-homocysteine. S-Adenosyl-L-homocysteine + H2O <=> S-Inosyl-L-homocysteine + Ammonia (R00193, EC 3.5.4.28). Catalysed by 5-methylthioadenosine/S-adenosylhomocysteine deaminase: PSPTO_1743.
  L-Homoserine => O-Acetyl-L-homoserine. Acetyl-CoA + L-Homoserine <=> CoA + O-Acetyl-L-homoserine (R01776, EC 2.3.1.31). Catalysed by homoserine O-acetyltransferase/O-succinyltransferase: PSPTO_5049.
  2-Oxobutanoate <=> (S)-2-Aminobutanoate. (S)-2-Aminobutanoate + 2-Oxoglutarate <=> 2-Oxobutanoate + L-Glutamate (R10991, EC 2.6.1.42). Catalysed by branched-chain amino acid aminotransferase: ilvE (PSPTO_1332).
  (S)-2-Aminobutanoate => gamma-L-Glutamyl-L-2-aminobutyrate. ATP + L-Glutamate + (S)-2-Aminobutanoate <=> ADP + Orthophosphate + gamma-L-Glutamyl-L-2-aminobutyrate (R10993, EC 6.3.2.2). Catalysed by glutamate---cysteine ligase: gshA (PSPTO_0325).
  gamma-L-Glutamyl-L-2-aminobutyrate => Ophthalmate. ATP + gamma-L-Glutamyl-L-2-aminobutyrate + Glycine <=> ADP + Orthophosphate + Ophthalmate (R10994, EC 6.3.2.3). Catalysed by glutathione synthase: gshB (PSPTO_5035).
  O-Succinyl-L-homoserine => L-Homocysteine. O-Succinyl-L-homoserine + Hydrogen sulfide <=> L-Homocysteine + Succinate (R01288, EC 2.5.1.-). Catalysed by O-succinylhomoserine sulfhydrylase: metZ (PSPTO_3810).
  L-Cysteine <=> Pyruvate. L-Cysteine + H2O <=> Hydrogen sulfide + Pyruvate + Ammonia (R00782, EC 4.4.1.13). Catalysed by cysteine-S-conjugate beta-lyase: metC-1, PSPTO_2632, metC-2.
  3-Sulfino-L-alanine => 3-Sulfinylpyruvate. 3-Sulfino-L-alanine + 2-Oxoglutarate <=> 3-Sulfinylpyruvate + L-Glutamate (R02619, EC 2.6.1.1). Catalysed by aspartate aminotransferase: aspB (PSPTO_2925).
  Mercaptopyruvate => Pyruvate. Mercaptopyruvate + Thioredoxin <=> Hydrogen sulfide + Pyruvate + Thioredoxin disulfide (R03105, EC 2.8.1.2). Catalysed by thiosulfate/3-mercaptopyruvate sulfurtransferase: PSPTO_0420.
  L-Cysteine <=> Mercaptopyruvate. L-Cysteine + 2-Oxoglutarate <=> Mercaptopyruvate + Glutamate (R00896, EC 2.6.1.1). Catalysed by aspartate aminotransferase: aspB.
  L-Cysteate <=> 3-Sulfopyruvate. L-Cysteate + 2-Oxoglutarate <=> 3-Sulfopyruvate + L-Glutamate (R02433, EC 2.6.1.1). Catalysed by aspartate aminotransferase: aspB.
  D-Cysteine => Pyruvate. D-Cysteine + H2O <=> Hydrogen sulfide + Ammonia + Pyruvate (R01874, EC 4.4.1.15). Catalysed by D-cysteine desulfhydrase: PSPTO_5179.
  L-Cystine => Thiocysteine. L-Cystine + H2O <=> Pyruvate + Ammonia + Thiocysteine (R02408, EC 4.4.1.13). Catalysed by cysteine-S-conjugate beta-lyase: metC-1, PSPTO_2632, metC-2.
  L-Serine => Dehydroalanine. L-Serine <=> Dehydroalanine + H2O (R00590, EC 4.3.1.17). Catalysed by L-serine dehydratase: sdaA (PSPTO_1886).
  O-Phospho-L-serine <=> 3-Phosphonooxypyruvate. O-Phospho-L-serine + 2-Oxoglutarate <=> 3-Phosphonooxypyruvate + L-Glutamate (R04173, EC 2.6.1.52). Catalysed by phosphoserine aminotransferase: serC (PSPTO_1746).
  3-Phosphonooxypyruvate <=> 3-Phospho-D-glycerate. 3-Phospho-D-glycerate + NAD+ <=> 3-Phosphonooxypyruvate + NADH + H+ (R01513, EC 1.1.1.95). Catalysed by D-3-phosphoglycerate dehydrogenase / 2-oxoglutarate reductase: serA (PSPTO_5294).
  O-Phospho-L-serine => L-Cysteine. O-Phospho-L-serine + Hydrogen sulfide <=> L-Cysteine + Orthophosphate (R07274, EC 2.5.1.47). Catalysed by cysteine synthase: cysK.
  1-Aminocyclopropane-1-carboxylate => 2-Oxobutanoate. 1-Aminocyclopropane-1-carboxylate + H2O <=> 2-Oxobutanoate + Ammonia (R00997, EC 3.5.99.7). Catalysed by 1-aminocyclopropane-1-carboxylate deaminase: PSPTO_3675.
  O-Acetyl-L-serine => S-Sulfo-L-cysteine. O-Acetyl-L-serine + Thiosulfate <=> S-Sulfo-L-cysteine + Acetate (R03132, EC 2.5.1.144). Catalysed by S-sulfo-L-cysteine synthase (O-acetyl-L-serine-dependent): cysM (PSPTO_1692).
  L-Methionine S-oxide => L-Methionine. L-Methionine + Thioredoxin disulfide + H2O <=> L-Methionine S-oxide + Thioredoxin (R02025, EC 1.8.4.14). Catalysed by L-methionine (R)-S-oxide reductase: PSPTO_1784.

Compounds on the reference map, across all species
S-Adenosyl-L-methionine; S-Adenosyl-L-homocysteine; Pyruvate; L-Alanine; L-Aspartate; Glutathione; Sulfate; L-Serine; L-Methionine; Sulfite; L-Cysteine; 2-Oxobutanoate; L-Homocysteine; 5'-Methylthioadenosine; 3-Phospho-D-glycerate; L-Homoserine; Hydrogen sulfide; Methanethiol; L-Aspartate 4-semialdehyde; L-Cystine; L-Cysteate; 3-Sulfino-L-alanine; D-Cysteine; Mercaptopyruvate; O-Acetyl-L-serine; O-Phospho-L-serine; O-Acetyl-L-homoserine; O-Phospho-L-homoserine; O-Succinyl-L-homoserine; S-Adenosylmethioninamine; 4-Methylthio-2-oxobutanoic acid; 1-Aminocyclopropane-1-carboxylate; L-Homocystine; Thiocysteine; Dehydroalanine; L-Cystathionine; (S)-2-Aminobutanoate; L-Methionine S-oxide; 4-Phospho-L-aspartate; 5-Methylthio-D-ribose; N-Formylmethionine; 3-Phosphonooxypyruvate; S-Inosyl-L-homocysteine; S-Ribosyl-L-homocysteine; S-Methyl-5-thio-D-ribose 1-phosphate; S-Methyl-5-thio-D-ribulose 1-phosphate; Nicotianamine; Aminoacyl-L-methionine; S-Glutathionyl-L-cysteine; 3-Sulfinylpyruvate; 3-Sulfopyruvate; 3-Mercaptolactate; S-Sulfo-L-cysteine; Ethylene; 3-(Methylthio)propanoate; Sulfur dioxide; 1-Deoxy-D-xylulose 5-phosphate; HSO3-; (S)-3-Sulfolactate; (2R)-3-Sulfolactate; 1,2-Dihydroxy-5-(methylthio)pent-1-en-3-one; 2,3-Diketo-5-methylthiopentyl-1-phosphate; 2-Hydroxy-3-keto-5-methylthiopentenyl-1-phosphate; N-Acyl-L-homoserine lactone; 5'-S-Methyl-5'-thioinosine; gamma-L-Glutamyl-L-2-aminobutyrate; Ophthalmate; S-Methyl-1-thio-D-xylulose 5-phosphate

Modules complete in this genome
  Cysteine biosynthesis, serine => cysteine (M00021)
  Methionine degradation (M00035)
  Methionine salvage pathway (M00034)

Related pathways
  Glycolysis / Gluconeogenesis; Alanine, aspartate and glutamate metabolism; Glycine, serine and threonine metabolism; Valine, leucine and isoleucine biosynthesis; Taurine and hypotaurine metabolism; Glutathione metabolism; Pyruvate metabolism; Propanoate metabolism; Pantothenate and CoA biosynthesis; Terpenoid backbone biosynthesis; Sulfur metabolism
